Organism: Cellulomonas flavigena DSM 20109. Proteins placed by automatic annotation (unreviewed entries).

Other members. Genes: Cfla_2745 (D5UJJ3)

Pathway: acetoin degradation (ketone degradation) in Cellulomonas flavigena DSM 20109.
